# Protein modification > cysteine disulfide formation > endoplasmic reticulum > protein disulfide isomerase (PDI-L)

Organism: Olea europaea
Source: MapMan bin assignment (PLAZA 5.0)

Genes assigned to this bin (6):
Oeu002869.1, Oeu028237.2, Oeu033504.1, Oeu037851.1, Oeu043941.1, Oeu059445.1

Identifier: 18.12.1.4
Parent bin: Protein modification > cysteine disulfide formation > endoplasmic reticulum
